Organism: Colletotrichum orbiculare MAFF 240422. Proteins placed by automatic annotation (unreviewed entries).

Sub-pathway: protein N(6)-(lipoyl)lysine from octanoyl-[acyl-carrier-protein]
Step 2 of 2: lipoyl synthase (EC 2.8.1.8). Genes: Cob_v006904 (N4VEB4)
  [[Fe-S] cluster scaffold protein carrying a second [4Fe-4S](2+) cluster] + N(6)-octanoyl-L-lysyl-[protein] + 2 oxidized [2Fe-2S]-[ferredoxin] + 2 S-adenosyl-L-methionine + 4 H(+) = [[Fe-S] cluster scaffold protein] + N(6)-[(R)-dihydrolipoyl]-L-lysyl-[protein] + 4 Fe(3+) + 2 hydrogen sulfide + 2 5'-deoxyadenosine + 2 L-methionine + 2 reduced [2Fe-2S]-[ferredoxin] [RHEA:16585]

Not placed at a step:
Other members. Genes: Cob_v006972 (N4VC79)

Pathway: protein lipoylation via endogenous pathway (protein modification) in Colletotrichum orbiculare MAFF 240422.
